A KEGG organism pathway
Organism: Streptomyces vinaceus (Prokaryotes > Bacteria > Actinomycetota > Streptomyces)
Derived from the reference map by orthology, which does not show that the pathway is active here.

## Genes
- secY (CP980_13765): preprotein translocase subunit SecY [K03076]
- secE (CP980_14010): preprotein translocase subunit SecE [K03073]
- secG (CP980_25260): preprotein translocase subunit SecG [K03075]
- secD (CP980_27185): protein translocase subunit SecD [K03072]
- secF (CP980_27190): protein translocase subunit SecF [K03074]
- yajC (CP980_27180): preprotein translocase subunit YajC [K03210]
- yidC (CP980_16955): membrane protein insertase YidC [K03217]
- CP980_21250: hypothetical protein [K03217]
- secA (CP980_20690): preprotein translocase subunit SecA [K03070; EC 7.4.2.8]
- CP980_09500: signal recognition particle protein [K03106; EC 3.6.5.4]
- ffs (CP980_17715): signal recognition particle sRNA small type [K01983]
- ftsY (CP980_09530): signal recognition particle-docking protein FtsY [K03110]
- CP980_24195: ArsA family ATPase [K01551; EC 7.3.2.7, 7.3.-.-]
- tatA (CP980_15510): twin-arginine translocase TatA/TatE family subunit [K03116]
- CP980_26595: Sec-independent protein translocase subunit TatA [K03116]
- CP980_11900: Sec-independent protein translocase subunit TatB [K03117]
- tatC (CP980_26600): twin-arginine translocase subunit TatC [K03118]
- lepB (CP980_09435): signal peptidase I [K03100; EC 3.4.21.89]
- lepB (CP980_09440): signal peptidase I [K03100; EC 3.4.21.89]
- lepB (CP980_09450): signal peptidase I [K03100; EC 3.4.21.89]
- CP980_24485: signal peptidase II [K03101; EC 3.4.23.36]

Name of this pathway: Protein export - Streptomyces vinaceus
KEGG pathway svn03060
Class: Genetic Information Processing > Folding, sorting and degradation

The protein export is the active transport of proteins from the cytoplasm to the exterior of the cell, or to the periplasmic compartment in Gram-negative bacteria. The sec dependent pathway is the general protein export system that transports newly synthesized proteins into or across the cell membrane. The translocation channel is formed from a conserved trimeric membrane protein complex, called the Sec61/SecY complex. The twin-arginine translocation (Tat) pathway is another protein transport system that transports folded proteins in bacteria, archaea, and chloroplasts. Many Tat systems comprise three functionally different membrane proteins, TatA, TatB, and TatC, but TatA and TatE seem to have overlapping functions, with TatA having by far the more important role.
